Organism: Cicer arietinum ICC4958
Source: Carietinum_icc4958Cyc enzyme list, placed on PMN pathways by enzyme name (computationally predicted pathway/genome database)

Steps:
1. ethanol + NAD+ <=> acetaldehyde + NADH + H+ (EC 1.1.1.1)
   enzyme: alcohol dehydrogenase, encoded by Ca_23189, Ca_06043, Ca_13967, Ca_13997, Ca_14019, Ca_14793, Ca_07431, Ca_08944, Ca_28805, Ca_29000, Ca_17662, Ca_30219
2. acetaldehyde + H2O + NAD+ => acetate + NADH + 2 H+ (EC 1.2.1.3)
   no enzyme is linked to this step in the database
3. coenzyme A + acetate + ATP <=> acetyl-CoA + diphosphate + AMP (EC 6.2.1.1)
   enzyme: acetyl-CoA synthetase (AMP-forming), encoded by Ca_19518, Ca_06801, Ca_01293, Ca_01296, Ca_16134, Ca_16252

Genes (18): Ca_23189, Ca_06043, Ca_13967, Ca_13997, Ca_14019, Ca_14793, Ca_07431, Ca_08944, Ca_28805, Ca_29000, Ca_17662, Ca_30219, Ca_19518, Ca_06801, Ca_01293, Ca_01296, Ca_16134, Ca_16252

The pathway described above is: ethanol degradation II

Identifier: PWY66-21
Pathway class: Ethanol Degradation
Evidence in the reference record: computational

Summary (from the reference record of this pathway):
Trees, unlike herbaceous and lower plants, seem to have constitutively high levels of alcohol dehydrogenase activity in their leaves. Ethanol, the substrate for this enzyme, has been detected in the xylem sap of poplar [PMID 16666209], and ethanol levels in the transpiration stream may rise after fermentation occurs in flooded roots. Trees may use alcohol dehydrogenase-dependent oxidative ethanol degradation to recover the carbon and energy that are invested in ethanol production [PMID 12231807]. There is good evidence for the existence of this pathway in poplar. First of all, when radiolabeled ethanol is applied to exised leaves, labeled acetate is produced [PMID 12231807]. This could be achieved using alcohol dehydrogenase (depicted in this pathway) or catalase as shown in ethanol degradation IV. Alcohol dehydrogenase activity can be detected in poplar leaves, stems, and roots [PMID 16665586, 16666209], indicating that this version of the pathway is likely to exist. In humans, this ethanol degradation pathway begins with conversion of ethanol to acetaldehyde by cytosolic alcohol dehydrogenase. The resulting acetaldehyde passes into the mitochondrial compartment where it is converted to acetate (by mitochondrial aldehyde dehydrogenase).. Plants have both cytosolic and mitochondrial aldehyde dehydrogenases [PMID 16656475] and it is not clear what subcellular movements of intermediate compounds occur in poplar. Experimental support for the last step in this pathway has also been obtained. Labeled TCA cycle intermediates can be identified during ethanol feeding experiments, which is consistent with the labeled acetate being converted to acetyl-CoA and then fed into primary metabolism [PMID 12231807]. Four distinct human ethanol degradation pathways have been described - three oxidative pathways and one nonoxidative pathway (see MetaCyc). The exact set of ethanol degradation mechanisms present in poplar trees have not yet been determined.
